Organism: Phyllostachys edulis
Source: MapMan bin assignment (PLAZA 5.0)

Genes assigned to this bin (7):
PH02Gene06214, PH02Gene18591, PH02Gene34431, PH02Gene00129, PH02Gene40425, PH02Gene04955, PH02Gene07493

MapMan bin: Solute transport > primary active transport > P-type ATPase superfamily > P2 family > P2A-type calcium cation-transporting ATPase (ECA)
Identifier: 24.1.2.2.1
Parent bin: Solute transport > primary active transport > P-type ATPase superfamily > P2 family
